# Monobactam biosynthesis - Methylophilus medardicus
KEGG pathway mmec00261
Organism: Methylophilus medardicus (Prokaryotes > Bacteria > Betaproteobacteria > Methylophilus)
The steps and any description are KEGG's general ones. This genome's genes are matched to them by orthology.
Only part of this genome's gene assignments is listed here.
Class: Metabolism > Biosynthesis of other secondary metabolites

Monobactams are beta-lactam antibiotics containing a monocyclic beta-lactam nucleus, which is structurally different from penicillin and cephalosporin core structures with another fused ring. This diagram shows biosynthesis of nocardicin A, a naturally occurring monobactam, via the pentapeptide formed by condensation of L-4-hydroxyphenylglycine (L-pHPG), L-arginine and L-serine. Other naturally occurring monobactams are also shown but the biosynthetic pathway is not yet fully characterized. Sulfazecin and other 3-aminomonobactamic acid derivatives are derived from serine or threonine, and tabtoxinine-beta-lactam is a phytotoxin. Aztreonam, a synthetic monobactam originally isolated as SQ 26,180 from Chromobacterium violaceum, is the first clinically used monobactam.

## Reactions
Sulfate => Adenylyl sulfate. ATP + Sulfate <=> Diphosphate + Adenylyl sulfate (R00529, EC 2.7.7.4). Catalysed by sulfate adenylyltransferase subunit 1: cysN (FIU01_04590); sulfate adenylyltransferase subunit 2: cysD (FIU01_04595).
(2S,4S)-4-Hydroxy-2,3,4,5-tetrahydrodipicolinate => 2,3,4,5-Tetrahydrodipicolinate. 2,3,4,5-Tetrahydrodipicolinate + NAD+ + H2O <=> (2S,4S)-4-Hydroxy-2,3,4,5-tetrahydrodipicolinate + NADH + H+ (R04198, EC 1.17.1.8). Catalysed by 4-hydroxy-tetrahydrodipicolinate reductase: dapB (FIU01_08170).
(2S,4S)-4-Hydroxy-2,3,4,5-tetrahydrodipicolinate => 2,3,4,5-Tetrahydrodipicolinate. 2,3,4,5-Tetrahydrodipicolinate + NADP+ + H2O <=> (2S,4S)-4-Hydroxy-2,3,4,5-tetrahydrodipicolinate + NADPH + H+ (R04199, EC 1.17.1.8). Catalysed by 4-hydroxy-tetrahydrodipicolinate reductase: dapB.

## Other genes on the map
asd (FIU01_06720): aspartate-semialdehyde dehydrogenase [K00133; EC 1.2.1.11]
